# Amino acid metabolism > biosynthesis > aspartate family > aspartate-derived amino acids > isoleucine

Organism: Punica granatum
Source: MapMan bin assignment (PLAZA 5.0)

Amino acid metabolism > biosynthesis > aspartate family > aspartate-derived amino acids > isoleucine > threonine reactive imine intermediate deaminase (RidA) (1):
- PGR083G1099

Amino acid metabolism > biosynthesis > aspartate family > aspartate-derived amino acids > isoleucine > methionine gamma-lyase (3):
- PGR031G0198
- PGR031G2034
- PGR031G3120

Amino acid metabolism > biosynthesis > aspartate family > aspartate-derived amino acids > isoleucine > acetolactate synthase complex (3):
PGR031G3488, PGR042G2922, PGR083G1230

Amino acid metabolism > biosynthesis > aspartate family > aspartate-derived amino acids > isoleucine > ketol-acid reductoisomerase (1):
PGR142G4236

Amino acid metabolism > biosynthesis > aspartate family > aspartate-derived amino acids > isoleucine > dihydroxy-acid dehydratase (1):
PGR031G0232

Amino acid metabolism > biosynthesis > aspartate family > aspartate-derived amino acids > isoleucine > valine/leucine/isoleucine aminotransferase (4):
PGR004G0848 PGR042G1862 PGR083G0486 PGR142G0528

Identifier: 4.1.2.2.8
Parent bin: Amino acid metabolism > biosynthesis > aspartate family > aspartate-derived amino acids
Child terms with annotated genes: Amino acid metabolism > biosynthesis > aspartate family > aspartate-derived amino acids > isoleucine > threonine reactive imine intermediate deaminase (RidA) (1); Amino acid metabolism > biosynthesis > aspartate family > aspartate-derived amino acids > isoleucine > methionine gamma-lyase (3); Amino acid metabolism > biosynthesis > aspartate family > aspartate-derived amino acids > isoleucine > acetolactate synthase complex (3); Amino acid metabolism > biosynthesis > aspartate family > aspartate-derived amino acids > isoleucine > ketol-acid reductoisomerase (1); Amino acid metabolism > biosynthesis > aspartate family > aspartate-derived amino acids > isoleucine > dihydroxy-acid dehydratase (1); Amino acid metabolism > biosynthesis > aspartate family > aspartate-derived amino acids > isoleucine > valine/leucine/isoleucine aminotransferase (4)
